One subsystem of EMBL GEMs Pelobacter propionicus DSM 2379, a genome-scale metabolic model of Pelobacter propionicus DSM 2379: 6 reactions and 6 genes.
The model file names no subsystems; reactions are grouped by the subsystem or pathway that their identifiers have in BiGG, VMH, KEGG or MetaCyc, so a group may be only a fragment of its pathway.

1. FMNH2 dependent monooxygenase
   Reduced FMN + O2 + Taurine → Aminoacetaldehyde + FMN + H+ + H2O + Sulfite  (cytosol)

2. Aminoacetaldehyde oxidation
   Aminoacetaldehyde + H2O + NAD+ → Glycine + 2 H+ + NADH  (cytosol)
   Genes: WP_083761211.1

3. Sulfite reductase (ferredoxin dependent)
   8 H+ + Sulfite + 3 Ferredoxin (reduced form 4:2) → 3 H2O + Hydrogen sulfide + 3 Ferredoxin (oxidized form 4:2)  (cytosol)
   Genes: WP_011734587.1 and WP_041532241.1

4. Sulfite reductase (NADPH2), EC 1.8.1.2
   5 H+ + 3 NADPH + Sulfite → 3 H2O + Hydrogen sulfide + 3 NADP+  (cytosol)
   Genes: WP_011734587.1 and WP_041532241.1

5. Sulfite reductase (menaquinol) periplasmic
   3 Menaquinol 8 [cytosol] + 2 H+ [periplasm] + Sulfite [periplasm] → 3 Menaquinone 8 [cytosol] + 3 H2O [periplasm] + Hydrogen sulfide [periplasm]
   Genes: (WP_011733815.1 and WP_011735122.1) or (WP_011735122.1 and WP_011735123.1)

6. Sulfite reductase (cytochrome) periplasmic
   8 H+ + Sulfite + 6 Periplasmic cytochromes c type - reduced → 3 H2O + Hydrogen sulfide + 6 Periplasmic cytochromes c type oxidized  (periplasm)
   Genes: WP_011733815.1 or WP_011735123.1

Subsystem: Sulfur metabolism